L-homocysteine biosynthesis in Ophiocordyceps unilateralis

Class: Amino-acid biosynthesis. Proteins placed by automatic annotation (unreviewed entries).

Sub-pathway: L-homocysteine from S-adenosyl-L-homocysteine
Step 1 of 1: adenosylhomocysteinase (EC 3.13.2.1). Genes: XA68_16360 (A0A2A9PLH9)
  S-adenosyl-L-homocysteine + H2O = L-homocysteine + adenosine [RHEA:21708]
